One subsystem of phaeogem Pylaiella littoralis, a genome-scale metabolic model of Pylaiella littoralis: 5 reactions and 2 genes.

1. Spermidine:(acceptor) oxidoreductase
   spermidine + dioxygen + H2O => propane-1,3-diamine + 4-aminobutanal + hydrogen peroxide  (cytosol)
   Genes: (P_littoralis_Contig17_83_3) or (P_littoralis_Contig104_64_15)

2. rxn05118
   4-aminobutanal <=> 1-pyrroline + H2O  (cytosol)

3. RXN-6421
   dioxygen + H2O + spermine => N-(3-aminopropyl)-4-aminobutanal + propane-1,3-diamine + hydrogen peroxide  (cytosol)
   Genes: (P_littoralis_Contig17_83_3) or (P_littoralis_Contig104_64_15)

4. RXN-6424
   N-(3-aminopropyl)-4-aminobutanal => 1-(3-aminopropyl)-pyrrolinium + H2O  (cytosol)

5. RXN-6425
   1-(3-aminopropyl)-pyrrolinium => 1,5-diazabicyclononane + H+  (cytosol)

Subsystem: spermine and spermidine degradation II